Organism: Jannaschia seohaensis. Proteins placed by automatic annotation (unreviewed entries).

Member: pyruvate, water dikinase (EC 2.7.9.2). Genes: BCF38_102373 (A0A2Y9C5L6)
  pyruvate + ATP + H2O = phosphoenolpyruvate + AMP + phosphate + 2 H(+) [RHEA:11364]
Member: glucose-6-phosphate isomerase (EC 5.3.1.9). Genes: pgi (BCF38_10560, A0A2Y9AVP5)
  alpha-D-glucose 6-phosphate = beta-D-fructose 6-phosphate [RHEA:11816]
Member: triose-phosphate isomerase (EC 5.3.1.1). Genes: tpiA (BCF38_11764, A0A2Y9C3C7)
  D-glyceraldehyde 3-phosphate = dihydroxyacetone phosphate [RHEA:18585]
Member: phosphoenolpyruvate carboxykinase (ATP) (EC 4.1.1.49). Genes: pckA (BCF38_102220, A0A2Y9C5I7)
  oxaloacetate + ATP = phosphoenolpyruvate + ADP + CO2 [RHEA:18617]
Member: pyruvate carboxylase (EC 6.4.1.1). Genes: BCF38_11431 (A0A2Y9B246)
  hydrogencarbonate + pyruvate + ATP = oxaloacetate + ADP + phosphate + H(+) [RHEA:20844]

Pathway: gluconeogenesis (carbohydrate biosynthesis) in Jannaschia seohaensis.
